Nitrate reduction (denitrification) in Parashewanella curva

Class: Nitrogen metabolism. Proteins placed by automatic annotation (unreviewed entries).

Sub-pathway: dinitrogen from nitrate
Step 2 of 4: nitrite reductase (NO-forming) (EC 1.7.2.1). Genes: nirK (D5018_15410, A0A3L8PU04)
  nitric oxide + Fe(III)-[cytochrome c] + H2O = Fe(II)-[cytochrome c] + nitrite + 2 H(+) [RHEA:15233]
Step 4 of 4: nitrous-oxide reductase (EC 1.7.2.4). Genes: nosZ (D5018_09570, A0A3L8PX72)
  N2 + 2 Fe(III)-[cytochrome c] + H2O = nitrous oxide + 2 Fe(II)-[cytochrome c] + 2 H(+) [RHEA:43108]
